Dimethylallyl diphosphate biosynthesis in Paraburkholderia lycopersici

Class: Isoprenoid biosynthesis. Proteins placed by automatic annotation (unreviewed entries).

Sub-pathway: dimethylallyl diphosphate from (2E)-4-hydroxy-3-methylbutenyl diphosphate
Step 1 of 1: 4-hydroxy-3-methylbut-2-enyl diphosphate reductase (EC 1.17.7.4). Genes: ispH (SAMN05421548_10457, A0A1G6IUL0), ispH (SAMN05421548_105115, A0A1G6K8D0)
  dimethylallyl diphosphate + 2 oxidized [2Fe-2S]-[ferredoxin] + H2O = (2E)-4-hydroxy-3-methylbut-2-enyl diphosphate + 2 reduced [2Fe-2S]-[ferredoxin] + 2 H(+) [RHEA:24825]
  isopentenyl diphosphate + 2 oxidized [2Fe-2S]-[ferredoxin] + H2O = (2E)-4-hydroxy-3-methylbut-2-enyl diphosphate + 2 reduced [2Fe-2S]-[ferredoxin] + 2 H(+) [RHEA:24488]
